Citric acid cycle in Corynebacterium striatum ATCC 6940
Subsystem of AGORA2 Corynebacterium striatum ATCC 6940, a genome-scale metabolic model of Corynebacterium striatum ATCC 6940, version 2.01. It holds 21 reactions and 17 genes.

reaction | equation | compartment | EC | gene rule | PMID
succinate dehyrdogenase | FADH2 + Ubiquinone-8 <=> FAD + Ubiquinol-8 | cytosol | 1.3.99.1 | g.1991.peg.1684 and g.1991.peg.1932 | -
3-Carboxy-1-hydroxypropyl-ThPP:lipoamide | 3-Carboxy-1-hydroxypropyl-ThPP + lipoamide <=> S-Succinyldihydrolipoamide + Thiamine diphosphate | cytosol | 1.2.4.2 | 525268.3.2292_11.peg | -
2-oxoglutarate dehydrogenase | 2-Oxoglutarate + H+ + Thiamine diphosphate => 3-Carboxy-1-hydroxypropyl-ThPP + CO2 | cytosol | 1.2.4.2 | 525268.3.2292_11.peg | -
Aconitase | Citrate <=> Isocitrate | cytosol | 4.2.1.3 | - | -
aconitase (half-reaction B, Isocitrate hydro-lyase) | cis-Aconitate + H2O <=> Isocitrate | cytosol | 4.2.1.3 | g.1991.peg.1937 and g.1991.peg.1937 | -
Isocitrate Dehydrogenase (NADP) | Isocitrate + NADP+ => 2-Oxoglutarate + CO2 + NADPH | cytosol | 1.1.1.42 | 525268.3.158_10.peg or 525268.3.158_10.peg or 525268.3.161_10.peg or 525268.3.161_10.peg | -
aconitase (half-reaction A, Citrate hydro-lyase) | Citrate <=> cis-Aconitate + H2O | cytosol | 4.2.1.3 | g.1991.peg.1937 and g.1991.peg.1937 | -
citrate synthase | Acetyl-CoA + H2O + Oxaloacetate => Citrate + CoA + H+ | cytosol | 2.3.3.1, 2.3.3.16, 2.3.3.3 | - | -
Oxaloacetate synthase, reversible | Citrate + CoA + H+ <=> Acetyl-CoA + H2O + Oxaloacetate | cytosol | 2.3.3.1, 2.3.3.3, 4.1.3.7 | 525268.3.1381.peg | -
Malate Dehydrogenase | L-malate + NAD+ <=> H+ + NADH + Oxaloacetate | cytosol | 1.1.1.299, 1.1.1.37 | 525268.3.2219_38.peg | -
ITP oxaloacetate carboxy lyase adding ITP phosphoenolpyruvate forming, irreversible | ITP(3-) + Oxaloacetate => CO2 + IDP(3-) + Phosphoenolpyruvate | cytosol | - | g.1991.peg.1465 | -
fumarate reductase | Fumarate + Ubiquinol-8 => Ubiquinone-8 + Succinate | cytosol | 1.3.99.1 | - | -
succinate dehydrogenase | FAD + Succinate <=> FADH2 + Fumarate | cytosol | 1.3.5.2 | g.1991.peg.1684 and g.1991.peg.1932 and unknown gene | -
Fumarase | Fumarate + H2O <=> L-malate | cytosol | 4.2.1.2 | 525268.3.1292_36.peg | -
(S)-Malate:FAD oxidoreductase, irreversible | FAD + L-malate => FADH2 + Oxaloacetate | cytosol | - | g.1991.peg.2219 | -
Malate dehydrogenase (ubiquinone 8 as acceptor) | L-malate + Ubiquinone-8 => Oxaloacetate + Ubiquinol-8 | cytosol | 1.1.5.4 | 525268.3.634_40.peg | -
Malate dehydrogenase (menaquinone 8 as acceptor) | L-malate + Menaquinone 8 => Menaquinol 8 + Oxaloacetate | cytosol | 1.1.5.4 | 525268.3.634_40.peg | -
succinate dehydrogenase (irreversible) | Ubiquinone-8 + Succinate => Fumarate + Ubiquinol-8 | cytosol | 1.3.5.2 | 525268.3.1906_28.peg or 525268.3.1907_27.peg or 525268.3.1908_30.peg | -
succinate dehydrogenase (irreversible) (menaquinone8) | Menaquinone 8 + Succinate => Fumarate + Menaquinol 8 | cytosol | - | 525268.3.1906_28.peg or 525268.3.1907_27.peg or 525268.3.1908_30.peg | -
succinyl-CoA synthetase (ADP-forming) | ATP + CoA + Succinate <=> ADP + phosphate + Succinyl-CoA | cytosol | 6.2.1.5 | 525268.3.1704_20.peg or 525268.3.1705_21.peg | -
succinyl-CoA:enzyme N6-(dihydrolipoyl)lysine S-succinyltransferase, irreversible | dihydrolipoamide + Succinyl-CoA => S-Succinyldihydrolipoamide + CoA | cytosol | - | 525268.3.2292_11.peg | -

Genes: 525268.3.2292_11.peg, g.1991.peg.1937, 525268.3.1292_36.peg, 525268.3.158_10.peg, 525268.3.161_10.peg, g.1991.peg.2219, 525268.3.2219_38.peg, 525268.3.634_40.peg, g.1991.peg.1465, 525268.3.1381.peg, g.1991.peg.1684, g.1991.peg.1932, 525268.3.1906_28.peg, 525268.3.1907_27.peg, 525268.3.1908_30.peg, 525268.3.1704_20.peg, 525268.3.1705_21.peg